# Atrazine degradation - Schinkia acidoalkalinis CFF1
KEGG pathway sacl00791
Organism: Schinkia acidoalkalinis CFF1
Projected from a reference pathway through KEGG orthologs, so not all of it need apply to this organism.
Only part of this genome's gene assignments is listed here.
Class: Metabolism > Xenobiotics biodegradation and metabolism

Reactions
* Urea => CO2. Urea + H2O <=> CO2 + 2 Ammonia (R00131, EC 3.5.1.5). Catalysed by urease subunit alpha: ureC (ACNQFZ_06845).
* Urea => HCO3-. Urea + 2 H2O <=> HCO3- + 2 Ammonia (R13420, EC 3.5.1.5). Catalysed by urease subunit alpha: ureC.
